Pyruvate fermentation to lactate in Vidua macroura

Class: Fermentation. Proteins placed by automatic annotation (unreviewed entries).

Sub-pathway: (S)-lactate from pyruvate
Step 1 of 1: L-lactate dehydrogenase (EC 1.1.1.27). Genes: Ldha (VIDMAC_R08101, A0A852EQ22), Ldhb (VIDMAC_R08618, A0A852EXJ7)
  (S)-lactate + NAD(+) = pyruvate + NADH + H(+) [RHEA:23444]
